Cobalamine/B12 biosynthesis in Acidiphilium multivorum AIU301

Genome GCF_000202835.1 (Alphaproteobacteria); 18 of 24 orthologous groups present.

- CysG, Uroporphyrinogen-III C-methyltransferase (COG0007; EC 2.1.1.107): ACMV_RS15570 (WP_013641034.1, 263 aa), ACMV_RS17380 (WP_013634897.1, 242 aa), ACMV_RS18000 (WP_013635000.1, 261 aa)
  uroporphyrinogen III + 2 S-adenosyl-L-methionine = precorrin-2 + 2 S-adenosyl-L-homocysteine + H(+)
- CobF, Precorrin-2 methylase (COG2243; EC 2.1.1.130): ACMV_RS17375 (WP_007424879.1, 249 aa), ACMV_RS17415 (WP_039888094.1, 243 aa)
  precorrin-2 + S-adenosyl-L-methionine = precorrin-3A + S-adenosyl-L-homocysteine + H(+)
- CobJ, Precorrin-3B methylase (COG1010; EC 2.1.1.131): ACMV_RS17410 (WP_013634902.1, 265 aa)
  precorrin-3B + S-adenosyl-L-methionine = precorrin-4 + S-adenosyl-L-homocysteine + 3 H(+)
- CobM, Precorrin-4 methylase (COG2875; EC 2.1.1.133;EC 2.1.1.271): ACMV_RS17390 (WP_013634899.1, 261 aa)
  precorrin-4 + S-adenosyl-L-methionine = precorrin-5 + S-adenosyl-L-homocysteine; Co-precorrin-4 + S-adenosyl-L-methionine = Co-precorrin-5A + S-adenosyl-L-homocysteine + H(+)
- CobK, Precorrin-6x reductase (COG2099; EC 1.3.1.54): ACMV_RS17405 (WP_007422871.1, 248 aa)
  precorrin-6B + NADP(+) = precorrin-6A + NADPH + 2 H(+)
- CobL, Precorrin-6B methylase 1 (COG2241; EC 2.1.1.132): ACMV_RS17400 (WP_013634901.1, 405 aa)
  precorrin-6B + 2 S-adenosyl-L-methionine = precorrin-8X + 2 S-adenosyl-L-homocysteine + CO2 + 3 H(+)
- CobL, Precorrin-6B methylase 2 (COG2242; EC 2.1.1.132): ACMV_RS17400 (WP_013634901.1, 405 aa)
  precorrin-6B + 2 S-adenosyl-L-methionine = precorrin-8X + 2 S-adenosyl-L-homocysteine + CO2 + 3 H(+)
- CobH, Precorrin-8X methylmutase CbiC/CobH (COG2082; EC 5.4.99.61): ACMV_RS17420 (WP_007422874.1, 209 aa)
  precorrin-8X + 3 H(+) = hydrogenobyrinate
- CobB, Cobyrinic acid a,c-diamide synthase (COG1797; EC 6.3.5.9;EC6.3.5.11): ACMV_RS17385 (WP_013634898.1, 445 aa)
  hydrogenobyrinate + 2 L-glutamine + 2 ATP + 2 H2O = hydrogenobyrinate a,c-diamide + 2 L-glutamate + 2 ADP + 2 phosphate + 2 H(+); cob(II)yrinate + 2 L-glutamine + 2 ATP + 2 H2O = cob(II)yrinate a,c diamide + 2 L-glutamate + 2 ADP + 2 phosphate + 2 H(+)
- CobN, Cobalamin biosynthesis protein CobN, Mg-chelatase (COG1429; EC 6.6.1.2): ACMV_RS09480 (WP_041664850.1, 1205 aa), ACMV_RS17430 (WP_013634903.1, 1084 aa)
  hydrogenobyrinate a,c-diamide + Co(2+) + ATP + H2O = cob(II)yrinate a,c diamide + ADP + phosphate + 5 H(+)
- CobT2, Cobalamin biosynthesis cobaltochelatase CobT subunit (COG4547; EC 6.6.1.2): ACMV_RS08760 (WP_013640162.1, 622 aa)
  hydrogenobyrinate a,c-diamide + Co(2+) + ATP + H2O = cob(II)yrinate a,c diamide + ADP + phosphate + 5 H(+)
- BtuR, ATP:corrinoid adenosyltransferase (COG2109; EC 2.5.1.17): ACMV_RS17445 (WP_007422879.1, 205 aa)
  (1) 2 cob(II)alamin + reduced [electron-transfer flavoprotein] + 2 ATP = 2 adenosylcob(III)alamin + 2 triphosphate + oxidized [electron-transfer flavoprotein] + 3 H(+). (2) 2 cob(II)yrinate a,c diamide + reduced [electron-transfer flavoprotein] + 2 ATP = 2 adenosylcob(III)yrinate a,c-diamide + 2 triphosphate + oxidized [electron-transfer flavoprotein] + 3 H(+)
- PduO, Cob(II)alamin adenosyltransferase (COG2096; EC 2.5.1.17): ACMV_RS07860 (WP_007423778.1, 185 aa)
  (1) 2 cob(II)alamin + reduced [electron-transfer flavoprotein] + 2 ATP = 2 adenosylcob(III)alamin + 2 triphosphate + oxidized [electron-transfer flavoprotein] + 3 H(+). (2) 2 cob(II)yrinate a,c diamide + reduced [electron-transfer flavoprotein] + 2 ATP = 2 adenosylcob(III)yrinate a,c-diamide + 2 triphosphate + oxidized [electron-transfer flavoprotein] + 3 H(+)
- CobQ, Cobyric acid synthase (COG1492; EC 6.3.5.10): ACMV_RS17450 (WP_013634905.1, 481 aa)
  adenosylcob(III)yrinate a,c-diamide + 4 L-glutamine + 4 ATP + 4 H2O = adenosylcob(III)yrate + 4 L-glutamate + 4 ADP + 4 phosphate + 4 H(+)
- CbiB, Cobalamin biosynthesis protein CobD/CbiB (COG1270; EC 6.3.1.10): ACMV_RS17460 (WP_013634907.1, 313 aa)
  (1) (R)-1-aminopropan-2-yl phosphate + adenosylcob(III)yrate + ATP = adenosylcob(III)inamide phosphate + ADP + phosphate + H(+). (2) (R)-1-aminopropan-2-ol + adenosylcob(III)yrate + ATP = adenosylcob(III)inamide + ADP + phosphate + H(+)
- CobU, Adenosyl cobinamide kinase/adenosyl cobinamide phosphate guanylyltransferase (COG2087; EC 2.7.7.62;EC 2.7.1.156): ACMV_RS17475 (WP_007421545.1, 166 aa)
  adenosylcob(III)inamide phosphate + GTP + H(+) = adenosylcob(III)inamide-GDP + diphosphate; (1) adenosylcob(III)inamide + GTP = adenosylcob(III)inamide phosphate + GDP + H(+). (2) adenosylcob(III)inamide + ATP = adenosylcob(III)inamide phosphate + ADP + H(+)
- CobS, Cobalamin synthase CobS (adenosylcobinamide-GDP ribazoletransferase) (COG0368; EC 2.7.8.26): ACMV_RS17485 (WP_007421543.1, 251 aa)
  (1) alpha-ribazole + adenosylcob(III)inamide-GDP = adenosylcob(III)alamin + GMP + H(+). (2) alpha-ribazole 5'-phosphate + adenosylcob(III)inamide-GDP = adenosylcob(III)alamin 5'-phosphate + GMP + H(+)
- CobT, NaMN:DMB phosphoribosyltransferase (COG2038; EC 2.4.2.21): ACMV_RS17480 (WP_007421544.1, 342 aa)
  5,6-dimethylbenzimidazole + nicotinate beta-D-ribonucleotide = alpha-ribazole 5'-phosphate + nicotinate + H(+)
Not found in this genome: CobY (COG2266), CbiK (COG4822), SirB (COG2138), CbiG (COG2073), CbiD (COG1903), CbiZ (COG1865)
